Dimethylallyl diphosphate biosynthesis in Anaerotruncus massiliensis (ex Liu et al. 2021)

Class: Isoprenoid biosynthesis. Proteins placed by automatic annotation (unreviewed entries).

Sub-pathway: dimethylallyl diphosphate from (2E)-4-hydroxy-3-methylbutenyl diphosphate
Step 1 of 1: 4-hydroxy-3-methylbut-2-enyl diphosphate reductase (EC 1.17.7.4). Genes: ispH (D4A47_05665, A0A498CNR4)
  isopentenyl diphosphate + 2 oxidized [2Fe-2S]-[ferredoxin] + H2O = (2E)-4-hydroxy-3-methylbut-2-enyl diphosphate + 2 reduced [2Fe-2S]-[ferredoxin] + 2 H(+) [RHEA:24488]
  dimethylallyl diphosphate + 2 oxidized [2Fe-2S]-[ferredoxin] + H2O = (2E)-4-hydroxy-3-methylbut-2-enyl diphosphate + 2 reduced [2Fe-2S]-[ferredoxin] + 2 H(+) [RHEA:24825]

Not placed at a step:
Other members. Genes: D4A47_04250 (A0A498CQY3)
